A KEGG organism pathway
Organism: Mycolicibacterium smegmatis MC2 155 (Prokaryotes > Bacteria > Actinomycetota > Mycolicibacterium)
Projected from a reference pathway through KEGG orthologs, so not all of it need apply to this organism.

## Reaction sequence 1
1. L-Glutamate => N-Acetyl-L-glutamate. Acetyl-CoA + L-Glutamate <=> CoA + N-Acetyl-L-glutamate (R00259, EC 2.3.1.1). Catalysed by amino-acid N-acetyltransferase: MSMEI_2625; glutamate N-acetyltransferase / amino-acid N-acetyltransferase: argJ (MSMEI_3686); N-acetylglutamate synthase: MSMEI_0812.
2. N-Acetyl-L-glutamate => N-Acetyl-L-glutamate 5-phosphate. ATP + N-Acetyl-L-glutamate <=> ADP + N-Acetyl-L-glutamate 5-phosphate (R02649, EC 2.7.2.8). Catalysed by acetylglutamate kinase: argB (MSMEI_3685).
3. N-Acetyl-L-glutamate 5-phosphate => N-Acetyl-L-glutamate 5-semialdehyde. N-Acetyl-L-glutamate 5-semialdehyde + Orthophosphate + NADP+ <=> N-Acetyl-L-glutamate 5-phosphate + NADPH + H+ (R03443, EC 1.2.1.38). Catalysed by N-acetyl-gamma-glutamyl-phosphate reductase: argC (MSMEI_3687).
4. N-Acetyl-L-glutamate 5-semialdehyde => N-Acetylornithine. N-Acetylornithine + 2-Oxoglutarate <=> N-Acetyl-L-glutamate 5-semialdehyde + L-Glutamate (R02283, EC 2.6.1.11). Catalysed by acetylornithine/N-succinyldiaminopimelate aminotransferase: argD (MSMEI_3684).
5. N-Acetylornithine => L-Ornithine. N-Acetylornithine + H2O <=> Acetate + L-Ornithine (R00669, EC 3.5.1.16). Catalysed by acetylornithine deacetylase: MSMEI_2432, MSMEI_3317. Alternatively: N-Acetylornithine + L-Glutamate <=> L-Ornithine + N-Acetyl-L-glutamate (R02282, EC 2.3.1.35). Catalysed by glutamate N-acetyltransferase / amino-acid N-acetyltransferase: argJ.

## Reaction sequence 2
1. Ammonia => L-Glutamine. ATP + L-Glutamate + Ammonia <=> ADP + Orthophosphate + L-Glutamine (R00253, EC 6.3.1.2). Catalysed by glutamine synthetase: MSMEI_1084, MSMEI_2533, glnA3 (MSMEI_3480), MSMEI_3738, glnA1 (MSMEI_4189), glnA2 (MSMEI_4193), MSMEI_5228, MSMEI_6098, MSMEI_6513.
2. L-Glutamine => Carbamoyl phosphate. 2 ATP + L-Glutamine + HCO3- + H2O <=> 2 ADP + Orthophosphate + L-Glutamate + Carbamoyl phosphate (R00575, EC 6.3.5.5). Catalysed by carbamoyl-phosphate synthase large subunit: carB (MSMEI_2973); carbamoyl-phosphate synthase small subunit: carA (MSMEI_2972).
3. Carbamoyl phosphate => L-Citrulline. Carbamoyl phosphate + L-Ornithine <=> Orthophosphate + L-Citrulline (R01398, EC 2.1.3.3). Catalysed by ornithine carbamoyltransferase: argF (MSMEI_3683).
4. L-Citrulline => N-(L-Arginino)succinate. ATP + L-Citrulline + L-Aspartate <=> AMP + Diphosphate + N-(L-Arginino)succinate (R01954, EC 6.3.4.5). Catalysed by argininosuccinate synthase: argG (MSMEI_3681).
5. N-(L-Arginino)succinate => L-Arginine. N-(L-Arginino)succinate <=> Fumarate + L-Arginine (R01086, EC 4.3.2.1). Catalysed by argininosuccinate lyase: argH (MSMEI_3680).
6. L-Arginine => CO2 + Ammonia. L-Arginine + 2 H2O <=> L-Ornithine + CO2 + 2 Ammonia (R13308, EC 3.5.3.27). Catalysed by arginine dihydrolase: MSMEI_1379.

## Further reactions
  N-Acetyl-L-citrulline => L-Citrulline. N-Acetyl-L-citrulline + H2O <=> Acetate + L-Citrulline (R09107, EC 3.5.1.16). Catalysed by acetylornithine deacetylase: MSMEI_2432, MSMEI_3317.
  L-Glutamate <=> Ammonia. L-Glutamate + NAD+ + H2O <=> 2-Oxoglutarate + Ammonia + NADH + H+ (R00243, EC 1.4.1.2). Catalysed by glutamate dehydrogenase: MSMEI_4582, gdh (MSMEI_6109).
  L-Glutamate <=> Ammonia. L-Glutamate + NADP+ + H2O <=> 2-Oxoglutarate + Ammonia + NADPH + H+ (R00248, EC 1.4.1.4). Catalysed by glutamate dehydrogenase (NADP+): MSMEI_5292.
  L-Arginine <=> L-Citrulline. L-Arginine + H2O <=> L-Citrulline + Ammonia (R00552, EC 3.5.3.6). Catalysed by arginine deiminase: MSMEI_1374, arcA (MSMEI_5299).
  L-Glutamine => Ammonia. L-Glutamine + H2O <=> L-Glutamate + Ammonia (R00256, EC 3.5.1.2, 6.3.5.5). Catalysed by glutaminase: MSMEI_3730; carbamoyl-phosphate synthase large subunit: carB; carbamoyl-phosphate synthase small subunit: carA; phosphoribosylformylglycinamidine synthase subunit PurQ / glutaminase: purQ (MSMEI_5673).
  Urea <=> Urea-1-carboxylate. ATP + Urea + HCO3- <=> ADP + Orthophosphate + Urea-1-carboxylate (R00774, EC 6.3.4.6). Catalysed by urea/guanidine carboxylase: MSMEI_2134.
  Urea-1-carboxylate => CO2. Urea-1-carboxylate + H2O <=> 2 CO2 + 2 Ammonia (R00005, EC 3.5.1.54). Catalysed by allophanate hydrolase: MSMEI_2135.
  Urea => Ammonia + HCO3-. Urea + 2 H2O <=> HCO3- + 2 Ammonia (R13420, EC 3.5.1.5). Catalysed by urease subunit alpha: MSMEI_1062, ureC (MSMEI_3540); urease subunit beta: ureB (MSMEI_3541); urease subunit gamma: ureA (MSMEI_3542); urease subunit gamma/beta: MSMEI_1061.
  2-Oxoglutarate => L-Glutamate. L-Alanine + 2-Oxoglutarate <=> Pyruvate + L-Glutamate (R00258, EC 2.6.1.2). Catalysed by alanine-synthesizing transaminase: aspC (MSMEI_0671).

## Compounds on the reference map, across all species
CO2; Ammonia; L-Glutamate; 2-Oxoglutarate; L-Aspartate; L-Arginine; L-Glutamine; L-Ornithine; Urea; Fumarate; Carbamoyl phosphate; HCO3-; L-Citrulline; N-Acetylornithine; N-Acetyl-L-glutamate; Urea-1-carboxylate; N-Acetyl-L-glutamate 5-semialdehyde; N-(L-Arginino)succinate; N-Acetyl-L-glutamate 5-phosphate; N-Acetyl-L-citrulline; LysW-L-glutamate; LysW-L-glutamyl 5-phosphate; LysW-L-glutamate 5-semialdehyde; LysW-L-ornithine

The pathway described above: Arginine biosynthesis - Mycolicibacterium smegmatis MC2 155
KEGG pathway msg00220
Class: Metabolism > Amino acid metabolism

## Modules complete in this genome
  Ornithine biosynthesis, glutamate => ornithine (M00028)
  Arginine biosynthesis, ornithine => arginine (M00844)
  Ornithine-ammonia cycle (M00978)

## Related pathways
  Citrate cycle (TCA cycle); Pyrimidine metabolism; Alanine, aspartate and glutamate metabolism; Arginine and proline metabolism; D-Amino acid metabolism; Nitrogen metabolism
